Pathway: Chloroalkane and chloroalkene degradation - Kaistia sp. 32K
KEGG pathway kai00625
Organism: Kaistia sp. 32K (Prokaryotes > Bacteria > Alphaproteobacteria > Kaistia)
The steps and any description are KEGG's general ones. This genome's genes are matched to them by orthology.
Class: Metabolism > Xenobiotics biodegradation and metabolism

## Reactions
  Chloroacetaldehyde => Chloroacetic acid. Chloroacetaldehyde + NAD+ + H2O <=> Chloroacetic acid + NADH + H+ (R05286, EC 1.2.1.3). Catalysed by aldehyde dehydrogenase (NAD+): K32_25920, K32_46860, K32_49810.
  trans-3-Chloro-2-propene-1-ol => trans-3-Chloroallyl aldehyde. trans-3-Chloro-2-propene-1-ol + NAD+ <=> trans-3-Chloroallyl aldehyde + NADH + H+ (R05233, EC 1.1.1.1). Catalysed by S-(hydroxymethyl)glutathione dehydrogenase / alcohol dehydrogenase: adhC3 (K32_27220); alcohol dehydrogenase, propanol-preferring: K32_30040.
  trans-3-Chloroallyl aldehyde => trans-3-Chloroacrylic acid. trans-3-Chloroallyl aldehyde + H2O <=> trans-3-Chloroacrylic acid + 2 H+ (R05237, EC 1.2.1.3). Catalysed by aldehyde dehydrogenase (NAD+): K32_25920, K32_46860, K32_49810.
  cis-3-Chloro-2-propene-1-ol => cis-3-Chloroallyl aldehyde. cis-3-Chloro-2-propene-1-ol + NAD+ <=> cis-3-Chloroallyl aldehyde + NADH + H+ (R05234, EC 1.1.1.1). Catalysed by S-(hydroxymethyl)glutathione dehydrogenase / alcohol dehydrogenase: adhC3; alcohol dehydrogenase, propanol-preferring: K32_30040.
  cis-3-Chloroallyl aldehyde => cis-3-Chloroacrylic acid. cis-3-Chloroallyl aldehyde + H2O <=> cis-3-Chloroacrylic acid + 2 H+ (R05238, EC 1.2.1.3). Catalysed by aldehyde dehydrogenase (NAD+): K32_25920, K32_46860, K32_49810.
